Propanoate degradation in Chromobacterium violaceum ATCC 12472

Class: Organic acid metabolism. Proteins placed by automatic annotation (unreviewed entries).

Member: aconitate hydratase (EC 4.2.1.3); 2-methylisocitrate dehydratase (EC 4.2.1.99). Genes: acnB (CV_2470, Q7NV74)
  citrate = D-threo-isocitrate [RHEA:10336]
  (2S,3R)-3-hydroxybutane-1,2,3-tricarboxylate = 2-methyl-cis-aconitate + H2O [RHEA:17941]
Member: methylisocitrate lyase (EC 4.1.3.30). Genes: prpB (CV_2057, Q7NWD3)
  (2S,3R)-3-hydroxybutane-1,2,3-tricarboxylate = pyruvate + succinate [RHEA:16809]
